Riboflavin biosynthesis in Piromyces finnis

Class: Cofactor biosynthesis. Proteins placed by automatic annotation (unreviewed entries).

Sub-pathway: 2-hydroxy-3-oxobutyl phosphate from D-ribulose 5-phosphate
Step 1 of 1: 3,4-dihydroxy-2-butanone-4-phosphate synthase (EC 4.1.99.12). Genes: BCR36DRAFT_322921 (A0A1Y1VDW6)
  D-ribulose 5-phosphate = (2S)-2-hydroxy-3-oxobutyl phosphate + formate + H(+) [RHEA:18457]

Sub-pathway: riboflavin from 2-hydroxy-3-oxobutyl phosphate and 5-amino-6-(D-ribitylamino)uracil
Step 1 of 2: 6,7-dimethyl-8-ribityllumazine synthase (EC 2.5.1.78). Genes: BCR36DRAFT_407665 (A0A1Y1UHP4), BCR36DRAFT_583584 (A0A1Y1VAN1)
  (2S)-2-hydroxy-3-oxobutyl phosphate + 5-amino-6-(D-ribitylamino)uracil = 6,7-dimethyl-8-(1-D-ribityl)lumazine + phosphate + 2 H2O + H(+) [RHEA:26152]
